Proline degradation

Organism: Oryza meyeriana var. granulata
Source: Plant Reactome R-OGR-1119337; GO: L-proline catabolic process (GO:0006562)

Inferred computationally, by protein orthology, from the curated rice pathway; names of forms and residue numbers follow that pathway's proteins.

Part of: Amino acid catabolism

Steps:

(1) 1-pyrroline-5-carboxylate dehydrogenase
Equation: H2O + 1PYR-5COOH [mitochondrial matrix] + NAD+ [mitochondrial matrix] => NADH [mitochondrial matrix] + L-Glu [mitochondrial matrix]
Enzyme or catalyst: Aldehyde dehydrogenase [mitochondrial matrix], L-glutamate gamma-semialdehyde dehydrogenase (NAD+) activity (EC 1.2.1.88)
Where:
  1PYR-5COOH = (S)-1-pyrroline-5-carboxylate
  L-Glu = L-glutamate(1-)
  Aldehyde dehydrogenase = any of Homologues of Aldehyde dehydrogenase, Homologues of Succinate-semialdehyde dehydrogenase
  Homologues of Aldehyde dehydrogenase = any of GrLcomp88567_c0_seq1, GrLcomp84073_c0_seq1
  Homologues of Succinate-semialdehyde dehydrogenase = any of GrLcomp81549_c0_seq2, GrLcomp81269_c0_seq2, GrLcomp81549_c0_seq1, GrLcomp81269_c0_seq1

Participating genes (6): GrLcomp81269_c0_seq1, GrLcomp81269_c0_seq2, GrLcomp81549_c0_seq1, GrLcomp81549_c0_seq2, GrLcomp84073_c0_seq1, GrLcomp88567_c0_seq1